Organism: Setaria italica
Source: PlantRegMap
Method: promoter motif matches that lie in conserved elements or pass the FunTFBS conservation filter

Targets with a functional binding site (FunTFBS) (23):
Seita.5G394000, Seita.3G182800, Seita.2G257100, Seita.6G000300, Seita.1G091000, Seita.9G070600, Seita.5G321500, Seita.8G239800, Seita.5G445200, Seita.9G070700, Seita.5G464000, Seita.2G115400, Seita.9G186000, Seita.9G200500, Seita.9G451100, Seita.2G099400, Seita.2G219800, Seita.6G000200, Seita.3G004500, Seita.5G336200, Seita.2G397800, Seita.1G241300, Seita.2G159600

Targets with a motif in a conserved element (68):
Seita.1G196900, Seita.1G218400, Seita.1G309500, Seita.1G330500, Seita.2G178800, Seita.2G188000, Seita.2G233700, Seita.2G258500, Seita.2G294100, Seita.2G320200, Seita.2G362400, Seita.2G409600, Seita.3G078800, Seita.3G115700, Seita.3G146800, Seita.3G169800, Seita.3G173900, Seita.3G179600, Seita.3G188800, Seita.3G211900, Seita.3G263500, Seita.3G290300, Seita.3G324500, Seita.3G337800, Seita.3G343200,
Seita.3G346300, Seita.3G409200, Seita.4G056000, Seita.4G136600, Seita.4G210900, Seita.4G248500, Seita.4G285300, Seita.5G039900, Seita.5G090700, Seita.5G163000, Seita.5G279700, Seita.5G331000, Seita.5G404200, Seita.5G415200, Seita.5G415400, Seita.5G456600, Seita.5G467000, Seita.6G010300, Seita.6G109700, Seita.6G187800, Seita.6G193700, Seita.7G076700, Seita.7G130600, Seita.7G134700, Seita.7G163400,
Seita.7G209700, Seita.7G282900, Seita.7G321000, Seita.8G056700, Seita.9G052500, Seita.9G052600, Seita.9G088500, Seita.9G092400, Seita.9G094400, Seita.9G133800, Seita.9G180600, Seita.9G194700, Seita.9G212600, Seita.9G328300, Seita.9G337000, Seita.9G443900, Seita.9G563600, Seita.9G565200

Regulon: Seita.1G259200 targets
